Protein modification > phosphorylation > TKL protein kinase superfamily > protein kinase (LysM)
Acer truncatum, MapMan bin assignment (PLAZA 5.0)

Identifier: 18.4.1.21
Parent bin: Protein modification > phosphorylation > TKL protein kinase superfamily

Genes assigned to this bin (17):
- Atru.chr1.3531
- Atru.chr10.2272
- Atru.chr11.2119
- Atru.chr11.2135
- Atru.chr12.816
- Atru.chr3.3598
- Atru.chr3.3625
- Atru.chr3.495
- Atru.chr3.496
- Atru.chr3.497
- Atru.chr4.2285
- Atru.chr6.2533
- Atru.chr6.3233
- Atru.chr7.2282
- Atru.chr7.2403
- Atru.chr9.2548
- Atru.chr9.2632
